Organism: Citrus clementina
Source: MapMan bin assignment (PLAZA 5.0)

Genes assigned to this bin (5):
LOC18039623, LOC18041404, LOC18034749, LOC18036374, LOC18034217

MapMan bin: Phytohormone action > signalling peptides > NCRP (non-cysteine-rich-peptide) category > phytosulfokine activity > pythosulfokine precursor polypeptide (PSK)
Identifier: 11.10.1.2.1
Parent bin: Phytohormone action > signalling peptides > NCRP (non-cysteine-rich-peptide) category > phytosulfokine activity
